7,8-dihydroneopterin triphosphate biosynthesis in Tanticharoenia sakaeratensis NBRC 103193

Class: Cofactor biosynthesis. Proteins placed by automatic annotation (unreviewed entries).

Sub-pathway: 7,8-dihydroneopterin triphosphate from GTP
Step 1 of 1: GTP cyclohydrolase I (EC 3.5.4.16). Genes: folE (Tasa_010_067, A0A0D6MJ87)
  GTP + H2O = 7,8-dihydroneopterin 3'-triphosphate + formate + H(+) [RHEA:17473]
